Organism: Mus musculus (translated from human by orthology)

Regulation collected from pathway and interaction resources:
Bmpr2 (Bone morphogenetic protein receptor type-2) acts on [this gene product] [HPRD, PhosphoPoint; PMID 15188402]
Signalling regulators without a cited paper, each activates [this gene product]: Mapk1, Mapk3 [Wang]
Signalling regulators without a cited paper, each acts on [this gene product]: Trim24 [PhosphoPoint]
E2f4 (Transcription factor E2F4) regulates transcription of [this gene product] [HTRIdb; PMID 17531812]
Ppara (Peroxisome proliferator-activated receptor alpha) represses transcription of [this gene product] [ExTRI, NTNU.Curated; PMID 23685729]
Tfap2c (Transcription factor AP-2 gamma) induces transcription of [this gene product] [PAZAR, SIGNOR, TRRUST, DoRothEA confidence A; PMID 17187826]
Binding partners, no direction known: Cops6 [HPRD, SPIKE; PMID 16169070]; Eef1a1 [HPRD, SPIKE; PMID 16169070]; Enox1 [HPRD, SPIKE; PMID 16189514]; Erg28 [HPRD, SPIKE; PMID 16169070]; Igsf21 [HPRD, SPIKE; PMID 16169070, 17145710]; Lrif1 [HPRD, SPIKE; PMID 16169070]; Setdb1 [HPRD, SPIKE; PMID 16169070]; Sult2b1 [HPRD, SPIKE; PMID 16189514]; Tp53 [HPRD, SPIKE; PMID 16169070, 16713569]; Unc119 [HPRD, SPIKE; PMID 16169070]

Target: Sult1e1
Identifier: Q9D566